Organism: Austwickia chelonae LK16-18, genome GCF_003391095.1 (Actinomycetota); 3 of 11 orthologous groups of one pathway present.

- EccB, Type VII secretion system protein EccB (COG6049): DX923_RS13890 (WP_240322846.1, 546 aa)
- EccC, Type VII secretion system protein EccC (COG6062): DX923_RS13865 (WP_116115702.1, 1313 aa)
- EspF, Type VII secretion-associated protein EspF (COG6053): DX923_RS13825 (WP_116115695.1, 104 aa)
Not found in this genome: EccA (COG1223), EccE (COG6050), EspE (COG6052), EspG (COG6054), EspH (COG6055), EspJ (COG6056), EspK (COG6057), EssA (COG6051)

Pathway or system: Type VII secretion system.
